(R)-pantothenate biosynthesis in Arsenicicoccus cauae

Class: Cofactor biosynthesis. Proteins placed by automatic annotation (unreviewed entries).

Sub-pathway: (R)-pantoate from 3-methyl-2-oxobutanoate
Step 1 of 2: 3-methyl-2-oxobutanoate hydroxymethyltransferase (EC 2.1.2.11). Genes: panB (GGG17_05525, A0A6I3IX26)
  (6R)-5,10-methylene-5,6,7,8-tetrahydrofolate + 3-methyl-2-oxobutanoate + H2O = 2-dehydropantoate + (6S)-5,6,7,8-tetrahydrofolate [RHEA:11824]

Sub-pathway: beta-alanine from L-aspartate
Step 1 of 1: aspartate 1-decarboxylase (EC 4.1.1.11). Genes: panD (GGG17_05520, A0A6I3IIF2)
  L-aspartate + H(+) = beta-alanine + CO2 [RHEA:19497]

Sub-pathway: (R)-pantothenate from (R)-pantoate and beta-alanine
Step 1 of 1: pantoate--beta-alanine ligase (AMP-forming) (EC 6.3.2.1). Genes: panC (GGG17_05530, A0A6I3ICI9)
  (R)-pantoate + beta-alanine + ATP = (R)-pantothenate + AMP + diphosphate + H(+) [RHEA:10912]
